UMP biosynthesis via de novo pathway in Salicibibacter halophilus

Class: Pyrimidine metabolism. Proteins placed by automatic annotation (unreviewed entries).

Sub-pathway: (S)-dihydroorotate from bicarbonate
Step 1 of 3: carbamoyl-phosphate synthase (glutamine-hydrolyzing) (EC 6.3.5.5); glutaminase (EC 3.5.1.2). Genes: carA (EPH95_04820, A0A514LFH6), carA (EPH95_06920, A0A514LGH1)
  hydrogencarbonate + L-glutamine + 2 ATP + H2O = carbamoyl phosphate + L-glutamate + 2 ADP + phosphate + 2 H(+) [RHEA:18633]
  L-glutamine + H2O = L-glutamate + NH4(+) [RHEA:15889]
Step 1 of 3: carbamoyl-phosphate synthase (glutamine-hydrolyzing) (EC 6.3.5.5); carbamoyl-phosphate synthase (ammonia) (EC 6.3.4.16). Genes: carB (EPH95_04815, A0A514LFF5), carB (EPH95_06915, A0A514LGG8)
  hydrogencarbonate + L-glutamine + 2 ATP + H2O = carbamoyl phosphate + L-glutamate + 2 ADP + phosphate + 2 H(+) [RHEA:18633]
  hydrogencarbonate + NH4(+) + 2 ATP = carbamoyl phosphate + 2 ADP + phosphate + 2 H(+) [RHEA:18029]
Step 2 of 3: aspartate carbamoyltransferase (EC 2.1.3.2). Genes: pyrB (EPH95_04825, A0A514LFG0)
  carbamoyl phosphate + L-aspartate = N-carbamoyl-L-aspartate + phosphate + H(+) [RHEA:20013]

Sub-pathway: orotate from (S)-dihydroorotate (NAD(+) route)
Step 1 of 1: dihydroorotate dehydrogenase (NAD(+)) (EC 1.3.1.14). Genes: pyrD (EPH95_04805, A0A514LMA3)
  (S)-dihydroorotate + NAD(+) = orotate + NADH + H(+) [RHEA:13513]
  (S)-dihydroorotate + A = orotate + AH2 [RHEA:18073]

Sub-pathway: UMP from orotate
Step 2 of 2: orotidine-5'-phosphate decarboxylase (EC 4.1.1.23). Genes: pyrF (EPH95_04800, A0A514LFF1)
  orotidine 5'-phosphate + H(+) = UMP + CO2 [RHEA:11596]

Not placed at a step:
Other members. Genes: pyrK (EPH95_04810, A0A514LH31)
